Tetrahydrofolate interconversion in Streptomyces vietnamensis

Class: One-carbon metabolism. Proteins placed by automatic annotation (unreviewed entries).

Member: glycine hydroxymethyltransferase (EC 2.1.2.1). Genes: glyA (SVTN_25855, A0A0B5I403), glyA (SVTN_23445, A0A0B5I8U3), glyA (SVTN_26480, A0A0B5ICJ1), glyA (SVTN_37035, A0A0B5IHA8)
  (6R)-5,10-methylene-5,6,7,8-tetrahydrofolate + glycine + H2O = (6S)-5,6,7,8-tetrahydrofolate + L-serine [RHEA:15481]
Member: methylenetetrahydrofolate reductase (NADH) (EC 1.5.1.54); methylenetetrahydrofolate reductase [NAD(P)H] (EC 1.5.1.20). Genes: SVTN_03340 (A0A0B5I200), SVTN_10220 (A0A0B5I913), SVTN_21140 (A0A0B5I9Y3)
  (6S)-5-methyl-5,6,7,8-tetrahydrofolate + NAD(+) = (6R)-5,10-methylene-5,6,7,8-tetrahydrofolate + NADH + H(+) [RHEA:19821]
Member: methylenetetrahydrofolate dehydrogenase (NADP(+)) (EC 1.5.1.5); methenyltetrahydrofolate cyclohydrolase (EC 3.5.4.9). Genes: folD (SVTN_37920, A0A0B5I9J6)
  (6R)-5,10-methylene-5,6,7,8-tetrahydrofolate + NADP(+) = (6R)-5,10-methenyltetrahydrofolate + NADPH [RHEA:22812]
  (6R)-5,10-methenyltetrahydrofolate + H2O = (6R)-10-formyltetrahydrofolate + H(+) [RHEA:23700]
Member: methenyltetrahydrofolate cyclohydrolase (EC 3.5.4.9); methylenetetrahydrofolate dehydrogenase (NADP(+)) (EC 1.5.1.5). Genes: folD (SVTN_23390, A0A0B5I2T5)
  (6R)-5,10-methenyltetrahydrofolate + H2O = (6R)-10-formyltetrahydrofolate + H(+) [RHEA:23700]
  (6R)-5,10-methylene-5,6,7,8-tetrahydrofolate + NADP(+) = (6R)-5,10-methenyltetrahydrofolate + NADPH [RHEA:22812]
